Murein Recycling in Marinobacter segnicrescens CGMCC 1 6489
Subsystem of EMBL GEMs Marinobacter segnicrescens CGMCC 1 6489, a genome-scale metabolic model of Marinobacter segnicrescens CGMCC 1 6489. It holds 24 reactions and 16 genes.
The model file names no subsystems; reactions are grouped by the subsystem or pathway that their identifiers have in BiGG, VMH, KEGG or MetaCyc, so a group may be only a fragment of its pathway.

1. Murein D,D-endopeptidase (murein5px4p) (periplasm) (MDDEP3pp)
   H2O + Two disacharide linked murein units, pentapeptide crosslinked tetrapeptide (A2pm->D-ala) (middle of chain) => Two linked disacharide pentapeptide and tetrapeptide murein units (uncrosslinked, middle of chain)  (periplasm)
   Genes: WP_091849075.1

2. Murein D,D-endopeptidase (murein4px4px4p) (periplasm) (MDDEP4pp)
   H2O + Three disacharide linked murein units (tetrapeptide crosslinked tetrapeptide (A2pm->D-ala) & tetrapeptide corsslinked tetrapeptide (A2pm->D-ala)) (middle of chain) => Three disacharide linked murein units (tetrapeptide crosslinked tetrapeptide (A2pm->D-ala), one uncrosslinked tetrapaptide) (middle of chain)  (periplasm)
   Genes: WP_091849075.1

3. Murein lytic transglycosylase (murein4px4p4p) (periplasm) (MLTGY4pp)
   Three disacharide linked murein units (tetrapeptide crosslinked tetrapeptide (A2pm->D-ala), one uncrosslinked tetrapaptide) (middle of chain) => N-Acetyl-D-glucosamine(anhydrous)N-Acetylmuramyl-tetrapeptide + Two disacharide linked murein units, tetrapeptide corsslinked tetrapeptide (A2pm->D-ala) (middle of chain)  (periplasm)
   Genes: WP_091850249.1 or WP_091850375.1 or WP_091853463.1 or WP_091854478.1

4. N-Acetyl-D-glucosamine(anhydrous)N-Acetylmuramyl-tetrapeptide amidase (periplasm) (AGM4PApp)
   N-Acetyl-D-glucosamine(anhydrous)N-Acetylmuramyl-tetrapeptide + H2O => L-alanine-D-glutamate-meso-2,6-diaminoheptanedioate-D-alanine + N-Acetyl-D-glucosamine(anhydrous)N-Acetylmuramic acid  (periplasm)
   Genes: WP_091849156.1

5. GlcNAc-anhMurNAc transport in via proton symport (periplasm) (AGMt2pp)
   N-Acetyl-D-glucosamine(anhydrous)N-Acetylmuramic acid [periplasm] + H+ [periplasm] => N-Acetyl-D-glucosamine(anhydrous)N-Acetylmuramic acid [cytosol] + H+ [cytosol]
   Genes: WP_091849770.1

6. N-Acetyl-D-glucosamine(anhydrous)N-Acetylmuramyl beta -1,4-N-acetylglucosaminidase (AGMH)
   N-Acetyl-D-glucosamine(anhydrous)N-Acetylmuramic acid + H2O => N-Acetyl-D-glucosamine + 1,6-anhydrous-N-Acetylmuramate  (cytosol)

7. N-acetylglucosamine kinase (ACGAMK), EC 2.7.1.59
   N-Acetyl-D-glucosamine + ATP => N-Acetyl-D-glucosamine 6-phosphate + ADP + H+  (cytosol)

8. 1,6-anhydrous-N-Acetylmuramate kinase (ANHMK)
   1,6-anhydrous-N-Acetylmuramate + ATP + H2O => N-acetylmuramate 6-phosphate + ADP + H+  (cytosol)
   Genes: WP_091854300.1

9. GlcNAc-anhMurNAc tetrapeptide transport in via proton symport (periplasm) (AGM4Pt2pp)
   N-Acetyl-D-glucosamine(anhydrous)N-Acetylmuramyl-tetrapeptide [periplasm] + H+ [periplasm] => N-Acetyl-D-glucosamine(anhydrous)N-Acetylmuramyl-tetrapeptide [cytosol] + H+ [cytosol]
   Genes: WP_091849770.1

10. N-Acetyl-D-glucosamine(anhydrous)N-Acetylmuramyl-tetrapeptide amidase (AGM4PA)
   N-Acetyl-D-glucosamine(anhydrous)N-Acetylmuramyl-tetrapeptide + H2O => L-alanine-D-glutamate-meso-2,6-diaminoheptanedioate-D-alanine + N-Acetyl-D-glucosamine(anhydrous)N-Acetylmuramic acid  (cytosol)
   Genes: WP_091848406.1

11. UDP-N-acetylmuramate:L-alanyl-gamma-D-glutamyl-meso-diaminopimelate-D-alanine ligase (UM4PL)
   L-alanine-D-glutamate-meso-2,6-diaminoheptanedioate-D-alanine + ATP + UDP-N-acetylmuramate => ADP + H+ + Phosphate + UDP-N-acetylmuramoyl-L-alanyl-D-gamma-glutamyl-meso-2,6-diaminopimelate-D-alanine  (cytosol)
   Genes: WP_091853298.1

12. UDP-N-acetylmuramoyl-L-alanyl-D-gamma-glutamyl-meso-2,6-diaminopimelate-D-alanine L,D-carboxypeptidase (UM4PCP)
   H2O + UDP-N-acetylmuramoyl-L-alanyl-D-gamma-glutamyl-meso-2,6-diaminopimelate-D-alanine => D-Alanine + UDP-N-acetylmuramoyl-L-alanyl-D-gamma-glutamyl-meso-2,6-diaminopimelate  (cytosol)

13. Murein D,D-endopeptidase (murein4px4p) (periplasm) (MDDEP1pp)
   H2O + Two disacharide linked murein units, tetrapeptide corsslinked tetrapeptide (A2pm->D-ala) (middle of chain) => Two linked disacharide tetrapeptide murein units (uncrosslinked, middle of chain)  (periplasm)
   Genes: WP_091849075.1

14. Murein lytic transglycosylase (murein4p4p) (periplasm) (MLTGY1pp)
   Two linked disacharide tetrapeptide murein units (uncrosslinked, middle of chain) => 2 N-Acetyl-D-glucosamine(anhydrous)N-Acetylmuramyl-tetrapeptide  (periplasm)
   Genes: WP_091850249.1 or WP_091850375.1 or WP_091853463.1 or WP_091854478.1

15. Murein L,D-endopeptidase (murein5px3p) (periplasm) (MLDEP2pp)
   H2O + Two disacharide linked murein units, pentapeptide corsslinked tripeptide (A2pm->A2pm) (middle of chain) => Two linked disacharide pentapeptide and tripeptide murein units (uncrosslinked, middle of chain)  (periplasm)
   Genes: WP_091848512.1 or WP_091851090.1 or WP_091853364.1 or WP_091853735.1 or WP_091854298.1 or WP_091854447.1

16. Murein lytic transglycosylase (murein4p3p) (periplasm) (MLTGY2pp)
   Two linked disacharide tetrapeptide and tripeptide murein units (uncrosslinked, middle of chain) => N-Acetyl-D-glucosamine(anhydrous)N-Acetylmuramyl-tripeptide + N-Acetyl-D-glucosamine(anhydrous)N-Acetylmuramyl-tetrapeptide  (periplasm)
   Genes: WP_091850249.1 or WP_091850375.1 or WP_091853463.1 or WP_091854478.1

17. N-Acetyl-D-glucosamine(anhydrous)N-Acetylmuramyl-tripeptide amidase (periplasm) (AGM3PApp)
   N-Acetyl-D-glucosamine(anhydrous)N-Acetylmuramyl-tripeptide + H2O => L-alanine-D-glutamate-meso-2,6-diaminoheptanedioate + N-Acetyl-D-glucosamine(anhydrous)N-Acetylmuramic acid  (periplasm)
   Genes: WP_091849156.1

18. Tripeptide (LalaDgluMdap) transport via ABC system (periplasm) (3PEPTabcpp)
   ATP [cytosol] + H2O [cytosol] + L-alanine-D-glutamate-meso-2,6-diaminoheptanedioate [periplasm] => L-alanine-D-glutamate-meso-2,6-diaminoheptanedioate [cytosol] + ADP [cytosol] + H+ [cytosol] + Phosphate [cytosol]

19. UDP-N-acetylmuramate:L-alanyl-gamma-D-glutamyl-meso-diaminopimelate ligase (UM3PL)
   L-alanine-D-glutamate-meso-2,6-diaminoheptanedioate + ATP + UDP-N-acetylmuramate => ADP + H+ + Phosphate + UDP-N-acetylmuramoyl-L-alanyl-D-gamma-glutamyl-meso-2,6-diaminopimelate  (cytosol)
   Genes: WP_091853298.1

20. GlcNAc-anhMurNAc tripeptide transport in via proton symport (periplasm) (AGM3Pt2pp)
   N-Acetyl-D-glucosamine(anhydrous)N-Acetylmuramyl-tripeptide [periplasm] + H+ [periplasm] => N-Acetyl-D-glucosamine(anhydrous)N-Acetylmuramyl-tripeptide [cytosol] + H+ [cytosol]
   Genes: WP_091849770.1

21. N-Acetyl-D-glucosamine(anhydrous)N-Acetylmuramyl-tripeptide amidase (AGM3PA)
   N-Acetyl-D-glucosamine(anhydrous)N-Acetylmuramyl-tripeptide + H2O => L-alanine-D-glutamate-meso-2,6-diaminoheptanedioate + N-Acetyl-D-glucosamine(anhydrous)N-Acetylmuramic acid  (cytosol)
   Genes: WP_091848406.1

22. N-Acetyl-D-glucosamine(anhydrous)N-Acetylmuramyl-tripeptide beta -1,4-N-acetylglucosaminidase (AGM3PH)
   N-Acetyl-D-glucosamine(anhydrous)N-Acetylmuramyl-tripeptide + H2O => N-Acetyl-D-glucosamine + 1,6-anhydrous-N-Acetylmuramyl-tripeptide  (cytosol)

23. Anhydrous-N-Acetylmuramyl-tripeptide amidase (AM3PA)
   1,6-anhydrous-N-Acetylmuramyl-tripeptide + H2O => L-alanine-D-glutamate-meso-2,6-diaminoheptanedioate + 1,6-anhydrous-N-Acetylmuramate  (cytosol)
   Genes: WP_091848406.1

24. Murein lytic transglycosylase (murein3p3p) (periplasm) (MLTGY3pp)
   Two linked disacharide tripeptide murein units (uncrosslinked, middle of chain) => 2 N-Acetyl-D-glucosamine(anhydrous)N-Acetylmuramyl-tripeptide  (periplasm)
   Genes: WP_091850249.1 or WP_091850375.1 or WP_091853463.1 or WP_091854478.1